Organism: Avicennia marina
Source: MapMan bin assignment (PLAZA 5.0)

Genes assigned to this bin (10):
MSTRG.10450, MSTRG.11993, MSTRG.16366, MSTRG.18420, MSTRG.23712, MSTRG.25596, MSTRG.25597, MSTRG.25989, MSTRG.27797, MSTRG.7605

MapMan bin: Solute transport > primary active transport > P-type ATPase superfamily > P1 family > P1B-type heavy metal cation-transporting ATPase (HMA)
Identifier: 24.1.2.1.1
Parent bin: Solute transport > primary active transport > P-type ATPase superfamily > P1 family
